A KEGG organism pathway
Organism: Simiaoa sunii (Prokaryotes > Bacteria > Clostridia > Simiaoa)
The steps and any description are KEGG's general ones. This genome's genes are matched to them by orthology.

Reactions:
L-Tyrosine => L-Tyrosyl-tRNA(Tyr). ATP + L-Tyrosine + tRNA(Tyr) <=> AMP + Diphosphate + L-Tyrosyl-tRNA(Tyr) (R02918, EC 6.1.1.1). Catalysed by tyrosyl-tRNA synthetase: H9Q77_07310.
L-Alanine => L-Alanyl-tRNA. ATP + L-Alanine + tRNA(Ala) <=> AMP + Diphosphate + L-Alanyl-tRNA (R03038, EC 6.1.1.7). Catalysed by alanyl-tRNA synthetase: alaS (H9Q77_08720), H9Q77_11090.
L-Arginine => L-Arginyl-tRNA(Arg). ATP + L-Arginine + tRNA(Arg) <=> AMP + Diphosphate + L-Arginyl-tRNA(Arg) (R03646, EC 6.1.1.19). Catalysed by arginyl-tRNA synthetase: argS (H9Q77_04685).
L-Asparagine => L-Asparaginyl-tRNA(Asn). ATP + L-Asparagine + tRNA(Asn) <=> AMP + Diphosphate + L-Asparaginyl-tRNA(Asn) (R03648, EC 6.1.1.22). Catalysed by asparaginyl-tRNA synthetase: asnS (H9Q77_02205).
L-Asparaginyl-tRNA(Asn) => L-Aspartyl-tRNA(Asn). L-Asparaginyl-tRNA(Asn) + L-Glutamate + Orthophosphate + ADP <=> L-Aspartyl-tRNA(Asn) + L-Glutamine + ATP + H2O (R04212, EC 6.3.5.6). Catalysed by aspartyl-tRNA(Asn)/glutamyl-tRNA(Gln) amidotransferase subunit A: gatA (H9Q77_03575); aspartyl-tRNA(Asn)/glutamyl-tRNA(Gln) amidotransferase subunit B: gatB (H9Q77_03580); aspartyl-tRNA(Asn)/glutamyl-tRNA(Gln) amidotransferase subunit C: gatC (H9Q77_03570).
L-Cysteine => L-Cysteinyl-tRNA(Cys). ATP + L-Cysteine + tRNA(Cys) <=> AMP + Diphosphate + L-Cysteinyl-tRNA(Cys) (R03650, EC 6.1.1.16). Catalysed by cysteinyl-tRNA synthetase: H9Q77_04800.
L-Glutamine => Glutaminyl-tRNA. ATP + L-Glutamine + tRNA(Gln) <=> AMP + Diphosphate + Glutaminyl-tRNA (R03652, EC 6.1.1.18). Catalysed by glutaminyl-tRNA synthetase: H9Q77_03675.
Glutaminyl-tRNA => L-Glutamyl-tRNA(Gln). Glutaminyl-tRNA + L-Glutamate + Orthophosphate + ADP <=> L-Glutamyl-tRNA(Gln) + L-Glutamine + ATP + H2O (R03905, EC 6.3.5.7). Catalysed by aspartyl-tRNA(Asn)/glutamyl-tRNA(Gln) amidotransferase subunit A: gatA; aspartyl-tRNA(Asn)/glutamyl-tRNA(Gln) amidotransferase subunit B: gatB; aspartyl-tRNA(Asn)/glutamyl-tRNA(Gln) amidotransferase subunit C: gatC.
Glycine => Glycyl-tRNA(Gly). ATP + Glycine + tRNA(Gly) <=> AMP + Diphosphate + Glycyl-tRNA(Gly) (R03654, EC 6.1.1.14). Catalysed by glycyl-tRNA synthetase: H9Q77_08735.
L-Histidine => L-Histidyl-tRNA(His). ATP + L-Histidine + tRNA(His) <=> AMP + Diphosphate + L-Histidyl-tRNA(His) (R03655, EC 6.1.1.21). Catalysed by histidyl-tRNA synthetase: hisS (H9Q77_10200).
L-Isoleucine => L-Isoleucyl-tRNA(Ile). ATP + L-Isoleucine + tRNA(Ile) <=> AMP + Diphosphate + L-Isoleucyl-tRNA(Ile) (R03656, EC 6.1.1.5). Catalysed by isoleucyl-tRNA synthetase: H9Q77_02010.
L-Leucine => L-Leucyl-tRNA. ATP + L-Leucine + tRNA(Leu) <=> AMP + Diphosphate + L-Leucyl-tRNA (R03657, EC 6.1.1.4). Catalysed by leucyl-tRNA synthetase: H9Q77_07570.
L-Lysine => L-Lysyl-tRNA. ATP + L-Lysine + tRNA(Lys) <=> AMP + Diphosphate + L-Lysyl-tRNA (R03658, EC 6.1.1.6). Catalysed by lysyl-tRNA synthetase, class II: lysS (H9Q77_02430).
L-Methionine => L-Methionyl-tRNA. ATP + L-Methionine + tRNA(Met) <=> AMP + Diphosphate + L-Methionyl-tRNA (R03659, EC 6.1.1.10). Catalysed by methionyl-tRNA synthetase: metG (H9Q77_15200).
L-Methionyl-tRNA + 10-Formyltetrahydrofolate <=> Tetrahydrofolate + N-Formylmethionyl-tRNA (R03940, EC 2.1.2.9). Catalysed by methionyl-tRNA formyltransferase: H9Q77_09835.
L-Phenylalanine => L-Phenylalanyl-tRNA(Phe). ATP + L-Phenylalanine + tRNA(Phe) <=> AMP + Diphosphate + L-Phenylalanyl-tRNA(Phe) (R03660, EC 6.1.1.20). Catalysed by phenylalanyl-tRNA synthetase alpha chain: pheS (H9Q77_00935); phenylalanyl-tRNA synthetase beta chain: H9Q77_00940.
L-Proline => L-Prolyl-tRNA(Pro). ATP + L-Proline + tRNA(Pro) <=> AMP + Diphosphate + L-Prolyl-tRNA(Pro) (R03661, EC 6.1.1.15). Catalysed by prolyl-tRNA synthetase: H9Q77_15395.
L-Serine => L-Seryl-tRNA(Ser). ATP + L-Serine + tRNA(Ser) <=> AMP + Diphosphate + L-Seryl-tRNA(Ser) (R03662, EC 6.1.1.11). Catalysed by seryl-tRNA synthetase: serS (H9Q77_16515).
L-Threonine => L-Threonyl-tRNA(Thr). ATP + L-Threonine + tRNA(Thr) <=> AMP + Diphosphate + L-Threonyl-tRNA(Thr) (R03663, EC 6.1.1.3). Catalysed by threonyl-tRNA synthetase: thrS (H9Q77_06205).
L-Tryptophan => L-Tryptophanyl-tRNA(Trp). ATP + L-Tryptophan + tRNA(Trp) <=> AMP + Diphosphate + L-Tryptophanyl-tRNA(Trp) (R03664, EC 6.1.1.2). Catalysed by tryptophanyl-tRNA synthetase: trpS (H9Q77_04420).
L-Valine => L-Valyl-tRNA(Val). ATP + L-Valine + tRNA(Val) <=> AMP + Diphosphate + L-Valyl-tRNA(Val) (R03665, EC 6.1.1.9). Catalysed by valyl-tRNA synthetase: H9Q77_03900.
L-Aspartate => L-Aspartyl-tRNA(Asp). tRNA(Asp) + L-Aspartate + ATP <=> L-Aspartyl-tRNA(Asp) + Diphosphate + AMP (R05577, EC 6.1.1.12). Catalysed by aspartyl-tRNA synthetase: aspS (H9Q77_03565), aspS (H9Q77_10195).
L-Glutamate => L-Glutamyl-tRNA(Glu). tRNA(Glu) + L-Glutamate + ATP <=> L-Glutamyl-tRNA(Glu) + Diphosphate + AMP (R05578, EC 6.1.1.17). Catalysed by glutamyl-tRNA synthetase: H9Q77_07355.
L-Serine => L-Seryl-tRNA(Sec). ATP + L-Serine + tRNA(Sec) <=> AMP + Diphosphate + L-Seryl-tRNA(Sec) (R08218, EC 6.1.1.11). Catalysed by seryl-tRNA synthetase: serS.

Other genes on the map:
H9Q77_00825: tRNA-Ala [K14218]
H9Q77_04195: tRNA-Ala [K14218]
H9Q77_10855: tRNA-Arg [K14219]
H9Q77_00835: tRNA-Asp [K14221]
H9Q77_04225: tRNA-Asp [K14221]
H9Q77_14935: tRNA-Cys [K14222]
H9Q77_01420: tRNA-Gln [K14223]
H9Q77_10845: tRNA-Gln [K14223]
H9Q77_04215: tRNA-Glu [K14224]
H9Q77_14940: tRNA-Glu [K14224]
H9Q77_10165: tRNA-Gly [K14225]
H9Q77_15770: tRNA-Gly [K14225]
H9Q77_15785: tRNA-Gly [K14225]
H9Q77_10850: tRNA-His [K14226]
H9Q77_04200: tRNA-Ile [K14227]
H9Q77_06885: tRNA-Ile [K14227]
H9Q77_07005: tRNA-Leu [K14228]
H9Q77_05820: tRNA-Leu [K14228]
H9Q77_05825: tRNA-Leu [K14228]
H9Q77_05790: tRNA-Leu [K14228]
H9Q77_00865: tRNA-Lys [K14229]
H9Q77_10840: tRNA-Lys [K14229]
H9Q77_00555: tRNA-Lys [K14229]
H9Q77_00855: tRNA-Met [K14230]
H9Q77_04220: tRNA-Ile [K14230]
H9Q77_04755: tRNA-Met [K14230]
H9Q77_00860: tRNA-Phe [K14231]
H9Q77_15790: tRNA-Phe [K14231]
H9Q77_15715: tRNA-Pro [K14232]
H9Q77_10860: tRNA-Pro [K14232]
H9Q77_04180: tRNA-Ser [K14233]
H9Q77_04175: tRNA-Ser [K14233]
H9Q77_00810: tRNA-Ser [K14233]
H9Q77_07445: tRNA-Thr [K14234]
H9Q77_00845: tRNA-Thr [K14234]
H9Q77_00850: tRNA-Tyr [K14236]
H9Q77_16035: tRNA-Tyr [K14236]
H9Q77_00840: tRNA-Val [K14237]
H9Q77_04230: tRNA-Val [K14237]
H9Q77_04760: tRNA-Val [K14237]

Name of this pathway: Aminoacyl-tRNA biosynthesis - Simiaoa sunii
KEGG pathway ssun00970
Class: Genetic Information Processing > Translation
